Tryptophan metabolism - Methanocorpusculum labreanum
KEGG pathway mla00380
Organism: Methanocorpusculum labreanum (Prokaryotes > Archaea > Methanobacteriota > Methanocorpusculum)
The steps and any description are KEGG's general ones. This genome's genes are matched to them by orthology.
Class: Metabolism > Amino acid metabolism

Reactions:
- 3-Hydroxyanthranilate => Cinnavalininate. 2 3-Hydroxyanthranilate + 4 Oxygen <=> Cinnavalininate + 2 Superoxide + 2 Hydrogen peroxide + 2 H+ (R02670, EC 1.11.1.6). Catalysed by catalase: Mlab_1574.
- Indole-3-acetaldehyde => Indole-3-acetate. Indole-3-acetaldehyde + NAD+ + H2O <=> Indole-3-acetate + NADH + H+ (R02678, EC 1.2.1.3). Catalysed by aldehyde dehydrogenase (NAD+): Mlab_0388.
- 2-Oxoadipate => Glutaryl-CoA. 2-Oxoadipate + CoA + NAD+ <=> Glutaryl-CoA + CO2 + NADH + H+ (R01933, EC 1.2.1.-). Catalysed by dihydrolipoyl dehydrogenase: Mlab_1355.
- Acetoacetyl-CoA => Acetyl-CoA. 2 Acetyl-CoA <=> CoA + Acetoacetyl-CoA (R00238, EC 2.3.1.9). Catalysed by acetyl-CoA C-acetyltransferase: Mlab_1626.
- 5-Hydroxyindoleacetaldehyde => 5-Hydroxyindoleacetate. 5-Hydroxyindoleacetaldehyde + NAD+ + H2O <=> 5-Hydroxyindoleacetate + H+ + NADH (R04903, EC 1.2.1.3). Catalysed by aldehyde dehydrogenase (NAD+): Mlab_0388.
